L-alanine degradation via transaminase pathway in Digitaria exilis

Class: Amino-acid degradation. Proteins placed by automatic annotation (unreviewed entries).

Sub-pathway: pyruvate from L-alanine
Step 1 of 1: glycine transaminase (EC 2.6.1.4); alanine--glyoxylate transaminase (EC 2.6.1.44). Genes: HU200_037409 (A0A835BEB4), HU200_034816 (A0A835EJK0)
  glycine + 2-oxoglutarate = glyoxylate + L-glutamate [RHEA:14089]
  glyoxylate + L-alanine = glycine + pyruvate [RHEA:24248]
Step 1 of 1: alanine transaminase (EC 2.6.1.2). Genes: HU200_051946 (A0A835AQQ1), HU200_046057 (A0A835EBN8), HU200_021862 (A0A835EZ10)
  L-alanine + 2-oxoglutarate = pyruvate + L-glutamate [RHEA:19453]

Not placed at a step:
Other members. Genes: HU200_059949 (A0A835AKN6), HU200_023654 (A0A835BZU3), HU200_021861 (A0A835EYY9)
